Vesicle trafficking > exocytic trafficking > exocytosis regulation > regulatory protein (NERD1)
Lotus japonicus, MapMan bin assignment (MapMan store resource 543)

Identifier: 22.4.2.3
Parent bin: Vesicle trafficking > exocytic trafficking > exocytosis regulation

Genes assigned to this bin (1):
- lotjagi2g1v0386200
